Clusters of the STRING functional association network
Organism: Zea mays
Each line gives the genes, then the name.

A0A1D6EHU5, A0A1D6ETY5, A0A1D6FIF7, A0A1D6JC58, A0A1D6PPV4, A0A1D6Q6V2, A0A1D6QGI9, A0A1D6QMH7 -> Mixed, incl. Jasmonic acid biosynthetic process, and Serine/threonine-protein kinase OSR1/WNK, CCT domain
LOC100281599, A0A1D6N4Q9, A0A1D6NDH6, B4FSN4_MAIZE, C4J4G8_MAIZE, K7UAW0_MAIZE -> Regulator of chromosome condensation (RCC1) repeat, and Negative regulation of response to salt stress
LOC103646085, A0A1D6E4A2, A0A1D6E6T4, A0A1D6EDF3, A0A1D6F706, A0A1D6GAL4, A0A1D6GMB8, IDP1672, A0A1D6HFJ2, LOC100279360, Gpm203, A0A1D6HUV7, A0A1D6HUV9, A0A1D6I6S8, A0A1D6I7N0, A0A1D6JCY5, A0A1D6JCY6, A0A1D6JEM1, Pco096605, A0A1D6K5T1, A0A1D6MDQ7, A0A1D6N9J5, A0A1D6N9J8, A0A1D6NAI7, A0A1D6NEK4, LOC100272369, A0A1D6PL21, A0A1D6PMT3, A0A1D6QR85, B4F9W6_MAIZE, B4FYR9_MAIZE, B6TIQ0_MAIZE, B6UI32_MAIZE, bHLH108, C0PHQ7_MAIZE, K7UFH5_MAIZE, K7V6J8_MAIZE, K7VAR5_MAIZE, CYP71C1 -> Peptidase S8/S53 domain superfamily, and Signaling by ALK
LOC103646085, A0A1D6E4A2, A0A1D6E6T4, IDP1672, A0A1D6HFJ2, LOC100279360, Gpm203, A0A1D6HUV7, A0A1D6HUV9, A0A1D6I6S8, A0A1D6I7N0, A0A1D6MDQ7, A0A1D6N9J5, A0A1D6NAI7, A0A1D6NEK4, A0A1D6PL21, A0A1D6QR85 -> Subtilisin-like protease
A0A1D6E4A2, A0A1D6E6T4, IDP1672, A0A1D6HFJ2, A0A1D6HUV7, A0A1D6HUV9, A0A1D6I6S8, A0A1D6I7N0, A0A1D6MDQ7, A0A1D6NAI7, A0A1D6NEK4, A0A1D6QR85 -> Peptidase S8/S53 domain superfamily
IDP1672, A0A1D6HFJ2, A0A1D6HUV7, A0A1D6I6S8, A0A1D6QR85 -> Fn3-like domain, and Subtilisin-like protease
A0A1D6EDF3, A0A1D6GAL4, A0A1D6GMB8, A0A1D6JCY5, A0A1D6JCY6, A0A1D6JEM1, LOC100272369, A0A1D6PMT3, B4F9W6_MAIZE, B4FYR9_MAIZE, B6UI32_MAIZE, bHLH108, C0PHQ7_MAIZE, K7UFH5_MAIZE, K7V6J8_MAIZE, CYP71C1 -> Mixed, incl. Signaling by ALK, and Peptidase M50
A0A1D6EDF3, A0A1D6GAL4, A0A1D6JCY5, A0A1D6JCY6, LOC100272369, B4FYR9_MAIZE, B6UI32_MAIZE, bHLH108, K7UFH5_MAIZE, K7V6J8_MAIZE, CYP71C1 -> Mixed, incl. Signaling by ALK, and Peptidase M50
A0A1D6EDF3, A0A1D6GAL4, A0A1D6JCY5, A0A1D6JCY6, bHLH108 -> Signaling by ALK, and Regulation of membrane lipid metabolic process
A0A1D6EKY6, Pco088497(644), Cl8663_2a, B6T346_MAIZE, B8A280_MAIZE -> Chromatin target of PRMT1 protein, C-terminal
LOC100383774, A0A1D6EX09, LOC100285280, LOC109941568, A0A1D6G122, A0A1D6GCE4, LOC107326008, A0A1D6H5L8, LOC103627257, A0A1D6HFE8, LOC109939596, A0A1D6HNI5, LOC103642333, A0A1D6JG00, LOC103631726, A0A1D6LF41, A0A1D6LTD3, A0A1D6M4I3, A0A1D6M7K0, A0A1D6ML20, LOC103650965, LOC111347718, A0A1D6ND65, A0A1D6PN32, Pco087035(411), A0A1D6QRR8, B4FAG4_MAIZE, B4FEA5_MAIZE, B4FG50_MAIZE, Csu180, B4FKC5_MAIZE, B4FL43_MAIZE, B4FRY7_MAIZE, B4FXJ4_MAIZE, B6SNF7_MAIZE, B6ST75_MAIZE, B6T2T7_MAIZE, B6TA78_MAIZE, C0HE83_MAIZE, Umc1586, C0P2K0_MAIZE, C0P6R2_MAIZE, C0P717_MAIZE, C0PE92_MAIZE, K7TEC7_MAIZE, K7TRW1_MAIZE, K7UB38_MAIZE, K7UMD3_MAIZE, K7V045_MAIZE, K7V6B8_MAIZE, K7V7T0_MAIZE, K7V9F0_MAIZE, K7VDL6_MAIZE, K7VKQ6_MAIZE, K7W0S6_MAIZE -> Mixed, incl. E3 ubiquitin-protein ligase MBR1/2-like, and E3 ubiquitin-protein ligase RING1-like
LOC100285280, LOC109941568, A0A1D6G122, A0A1D6GCE4, LOC107326008, A0A1D6H5L8, LOC103627257, LOC109939596, A0A1D6HNI5, LOC103642333, A0A1D6JG00, LOC103631726, A0A1D6LF41, A0A1D6LTD3, A0A1D6M4I3, A0A1D6ML20, LOC103650965, LOC111347718, A0A1D6ND65, A0A1D6PN32, A0A1D6QRR8, B4FAG4_MAIZE, B4FEA5_MAIZE, B4FG50_MAIZE, Csu180, B4FKC5_MAIZE, B4FL43_MAIZE, B4FRY7_MAIZE, B4FXJ4_MAIZE, B6SNF7_MAIZE, B6ST75_MAIZE, B6T2T7_MAIZE, B6TA78_MAIZE, C0HE83_MAIZE, Umc1586, C0P2K0_MAIZE, C0P6R2_MAIZE, C0P717_MAIZE, C0PE92_MAIZE, K7TEC7_MAIZE, K7V045_MAIZE, K7V7T0_MAIZE, K7V9F0_MAIZE, K7VDL6_MAIZE, K7VKQ6_MAIZE, K7W0S6_MAIZE -> Mixed, incl. E3 ubiquitin-protein ligase MBR1/2-like, and RING-H2 finger protein ATL67-70
LOC100285280, LOC109941568, A0A1D6G122, A0A1D6GCE4, LOC107326008, LOC103627257, LOC109939596, A0A1D6HNI5, LOC103642333, A0A1D6JG00, LOC103631726, A0A1D6LTD3, A0A1D6ML20, LOC103650965, LOC111347718, A0A1D6ND65, A0A1D6PN32, B4FAG4_MAIZE, B4FEA5_MAIZE, B4FG50_MAIZE, Csu180, B4FKC5_MAIZE, B4FRY7_MAIZE, B4FXJ4_MAIZE, B6ST75_MAIZE, B6T2T7_MAIZE, B6TA78_MAIZE, Umc1586, C0P2K0_MAIZE, C0P6R2_MAIZE, C0P717_MAIZE, C0PE92_MAIZE, K7TEC7_MAIZE, K7V045_MAIZE, K7V7T0_MAIZE, K7V9F0_MAIZE, K7VDL6_MAIZE, K7VKQ6_MAIZE, K7W0S6_MAIZE -> Mixed, incl. E3 ubiquitin-protein ligase MBR1/2-like, and RING-H2 finger protein ATL10/ATL75-79-like
LOC100285280, A0A1D6G122, A0A1D6HNI5, LOC103631726, A0A1D6LTD3, A0A1D6ML20, B4FG50_MAIZE, B4FKC5_MAIZE, B4FRY7_MAIZE, B6T2T7_MAIZE, Umc1586, C0P2K0_MAIZE, C0PE92_MAIZE, K7V045_MAIZE, K7V9F0_MAIZE, K7VDL6_MAIZE, K7VKQ6_MAIZE, K7W0S6_MAIZE -> Mixed, incl. Domain of unknown function DUF1117, and E3 ubiquitin-protein ligase MBR1/2-like
A0A1D6G122, LOC103631726, A0A1D6ML20, B4FKC5_MAIZE, B6T2T7_MAIZE, Umc1586, C0PE92_MAIZE, K7V045_MAIZE, K7VKQ6_MAIZE, K7W0S6_MAIZE -> Mixed, incl. Domain of unknown function DUF1117, and E3 ubiquitin-protein ligase BIG BROTHER
LOC103631726, A0A1D6ML20, B4FKC5_MAIZE, K7V045_MAIZE, K7W0S6_MAIZE -> Domain of unknown function DUF1117, and RING-H2 finger protein ATL1/ATL16-like
LOC100285280, A0A1D6HNI5, B4FG50_MAIZE, B4FRY7_MAIZE, K7V9F0_MAIZE, K7VDL6_MAIZE -> E3 ubiquitin-protein ligase RING1-like, and Zinc finger, RING-type
LOC109941568, A0A1D6GCE4, LOC107326008, LOC103627257, LOC109939596, LOC103642333, A0A1D6JG00, LOC103650965, A0A1D6ND65, B4FEA5_MAIZE, Csu180, B6ST75_MAIZE, B6TA78_MAIZE, C0P6R2_MAIZE, C0P717_MAIZE, K7TEC7_MAIZE, K7V7T0_MAIZE -> Mixed, incl. RING-H2 finger protein ATL10/ATL75-79-like, and RING-H2 finger protein ATL67-70
LOC109941568, A0A1D6GCE4, LOC109939596, A0A1D6JG00, LOC103650965, Csu180, B6ST75_MAIZE, C0P6R2_MAIZE, C0P717_MAIZE, K7TEC7_MAIZE -> Mixed, incl. RING-H2 finger protein ATL10/ATL75-79-like, and RING-H2 finger protein ATL67-70
A0A1D6JG00, LOC103650965, B6ST75_MAIZE, C0P717_MAIZE, K7TEC7_MAIZE -> RING-H2 finger protein ATL10/ATL75-79-like, and E3 ubiquitin-protein ligase MBR1/2-like
LOC107326008, LOC103642333, A0A1D6ND65, B6TA78_MAIZE, K7V7T0_MAIZE -> RING-H2 finger protein ATL67-70, and E3 ubiquitin-protein ligase MBR1/2-like
A0A1D6H5L8, A0A1D6M4I3, A0A1D6QRR8, B4FL43_MAIZE, B6SNF7_MAIZE, C0HE83_MAIZE -> Mixed, incl. RING-H2 finger protein ATL67-70, and Zinc finger, RING-CH-type
LOC100383774, A0A1D6HFE8, A0A1D6M7K0, Pco087035(411), K7TRW1_MAIZE, K7V6B8_MAIZE -> Peptidase S8, subtilisin, Asp-active site, and Transcription factor bHLH95-like, basic helix-loop-helix domain
A0A1D6NG20, Gpm917, B4FT21_MAIZE, B6SU64_MAIZE, K7VH91_MAIZE -> Mixed, incl. RING-H2 finger protein ATL1/ATL16-like, and E3 ubiquitin-protein ligase RING1-like
HB46, LOC100217100, LOC103637047, A0A1D6FVZ5, A0A1D6G2P2, LOC103627577, LOC103627714, A0A1D6HLC0, A0A1D6HMX7, A0A1D6IYR3, A0A1D6JP43, A0A1D6K0Z5, LOC107546767, LOC100279788, A0A1D6LVA1, LOC100192054, A0A1D6M347, A0A1D6MEM3, A0A1D6QTU6, B4F7U3_MAIZE, B4F9S4_MAIZE, B6SLM8_MAIZE, Gpm467, B6TJL1_MAIZE, RHC1A, C0HDQ8_MAIZE, C0PD07_MAIZE, K7TVI5_MAIZE, K7U5D4_MAIZE, K7U5N0_MAIZE, K7V664_MAIZE -> Mixed, incl. Zinc-ribbon, and RING-H2 finger protein ATL1/ATL16-like
LOC100217100, LOC103637047, A0A1D6FVZ5, A0A1D6G2P2, LOC103627714, A0A1D6HLC0, A0A1D6HMX7, A0A1D6K0Z5, LOC107546767, LOC100279788, A0A1D6LVA1, LOC100192054, A0A1D6M347, A0A1D6MEM3, B4F9S4_MAIZE, Gpm467, RHC1A, C0HDQ8_MAIZE, C0PD07_MAIZE, K7TVI5_MAIZE, K7U5D4_MAIZE, K7U5N0_MAIZE, K7V664_MAIZE -> Mixed, incl. Zinc-ribbon, and RING-H2 finger protein ATL1/ATL16-like
LOC103637047, A0A1D6FVZ5, LOC103627714, A0A1D6HMX7, LOC107546767, A0A1D6LVA1, LOC100192054, A0A1D6M347, A0A1D6MEM3, Gpm467, RHC1A, C0HDQ8_MAIZE, K7V664_MAIZE -> Zinc-ribbon, and Ubiquitin protein ligase binding
A0A1D6FVZ5, LOC103627714, A0A1D6HMX7, LOC107546767, A0A1D6MEM3 -> Domain of unknown function DUF1117, and Ubiquitin protein ligase binding
LOC100217100, A0A1D6G2P2, A0A1D6HLC0, B4F9S4_MAIZE, K7TVI5_MAIZE, K7U5D4_MAIZE -> Mixed, incl. RING-H2 finger protein ATL1/ATL16-like, and Zinc-ribbon
LOC103627577, A0A1D6IYR3, B4F7U3_MAIZE, B6SLM8_MAIZE, B6TJL1_MAIZE -> RING-H2 finger protein ATL67-70, and Zinc-ribbon
LOC100282290, A0A1D6EVL6, LOC100285346, A0A1D6H6J3, LOC100284937, A0A1D6J4M0, A0A1D6MBT2, Cl16240_2, B4FB89_MAIZE, B6SZD3_MAIZE, C0PLQ6_MAIZE, K7TZB1_MAIZE, K7U4B1_MAIZE -> Mixed, incl. E3 ubiquitin-protein ligase MBR1/2-like, and Putative RING-H2 finger protein ATL71-like
A0A1D6EVL6, LOC100285346, A0A1D6H6J3, A0A1D6MBT2, C0PLQ6_MAIZE -> Mixed, incl. RING domain-containing protein NIP1/2-like, and E3 ubiquitin-protein ligase MBR1/2-like
A0A1D6J4M0, Cl16240_2, B6SZD3_MAIZE, K7TZB1_MAIZE, K7U4B1_MAIZE -> Mixed, incl. Extrinsic component of vacuolar membrane, and E3 ubiquitin-protein ligase MBR1/2-like
A0A1D6FE38, Si606024c08, A0A1D6IV90, A0A1D6P0Y1, C0P3S0_MAIZE -> O-linked glycosylation of mucins, and Protein SPIRAL1-like
A0A1D6EA10, A0A1D6FVJ2, A0A1D6GJW7, A0A1D6GRJ3, A0A1D6IKA7, A0A1D6K4K6, A0A1D6L113, A0A1D6NRY6, A0A1D6PDH2, A0A1D6QE90, A0A1D6QTH2, B4FIB4_MAIZE, K7VKP3_MAIZE -> Mixed, incl. Acinus, RNA recognition motif, and Pinin/SDK/MemA protein
A0A1D6IKA7, A0A1D6K4K6, A0A1D6L113, A0A1D6QE90, B4FIB4_MAIZE -> Acinus, RNA recognition motif, and Pinin/SDK/MemA protein
A0A1D6MAC4, TIDP3497, B4FCG3_MAIZE, Si496008f05, K7W999_MAIZE -> Mixed, incl. Domain of unknown function DUF2062, and E3 ubiquitin-protein ligase BIG BROTHER
Pco143001(71), A0A1D6E2F2, LOC103646378, A0A1D6EHE3, A0A1D6FGZ4, LOC109941420, A0A1D6GQ89, A0A1D6H1K3, LOC103626988, A0A1D6H5L4, A0A1D6H5L6, LOC103627234, Gpm915, LOC100284490, A0A1D6IZ85, A0A1D6K7Z3, LOC103637679, LOC103637698, LOC103640533, A0A1D6KGG2, A0A1D6KHR2, A0A1D6KWY0, A0A1D6LTD4, A0A1D6LTV5, LOC100285970, LOC111242784, A0A1D6MG02, LOC103652042, A0A1D6MVR2, A0A1D6N1Y3, A0A1D6N1Y6, A0A1D6N1Y8, A0A1D6N245, LOC103640000, A0A1D6QE43, A0A1D6QPG4, B4F8A2_MAIZE, B4F9U4_MAIZE, B4FM78_MAIZE, B4FU11_MAIZE, B4FZV3_MAIZE, B4G0C1_MAIZE, B6SJG4_MAIZE, B6SMS1_MAIZE, Pco106173a, B6TV66_MAIZE, B6TYR6_MAIZE, B6U7I1_MAIZE, C0HE73_MAIZE, C0PD20_MAIZE, C0PJ80_MAIZE, C0PL69_MAIZE, C4J4V7_MAIZE, K7TVK4_MAIZE, K7V9U5_MAIZE, K7VB74_MAIZE, K7VRZ2_MAIZE, K7VXV8_MAIZE -> Zinc finger, RING-type
Pco143001(71), LOC103646378, A0A1D6EHE3, A0A1D6FGZ4, LOC109941420, A0A1D6GQ89, A0A1D6H1K3, LOC103626988, A0A1D6H5L4, A0A1D6H5L6, LOC103627234, Gpm915, LOC100284490, A0A1D6K7Z3, LOC103637679, LOC103637698, LOC103640533, A0A1D6KGG2, A0A1D6KHR2, A0A1D6KWY0, A0A1D6LTD4, A0A1D6LTV5, LOC100285970, LOC111242784, A0A1D6MG02, LOC103652042, A0A1D6MVR2, A0A1D6N1Y3, A0A1D6N245, LOC103640000, A0A1D6QE43, A0A1D6QPG4, B4F8A2_MAIZE, B4F9U4_MAIZE, B4FM78_MAIZE, B4FU11_MAIZE, B4FZV3_MAIZE, B4G0C1_MAIZE, B6SJG4_MAIZE, B6SMS1_MAIZE, Pco106173a, B6TV66_MAIZE, B6TYR6_MAIZE, B6U7I1_MAIZE, C0HE73_MAIZE, C0PD20_MAIZE, C0PJ80_MAIZE, C0PL69_MAIZE, K7TVK4_MAIZE, K7V9U5_MAIZE, K7VB74_MAIZE, K7VRZ2_MAIZE, K7VXV8_MAIZE -> Zinc finger, RING-type
Pco143001(71), LOC103646378, A0A1D6EHE3, LOC109941420, A0A1D6GQ89, A0A1D6H1K3, LOC103626988, A0A1D6H5L4, A0A1D6H5L6, LOC103627234, Gpm915, LOC100284490, A0A1D6K7Z3, LOC103637679, LOC103637698, LOC103640533, A0A1D6KGG2, A0A1D6KHR2, A0A1D6KWY0, A0A1D6LTV5, LOC100285970, LOC111242784, A0A1D6MG02, LOC103652042, A0A1D6MVR2, LOC103640000, A0A1D6QE43, A0A1D6QPG4, B4F8A2_MAIZE, B4F9U4_MAIZE, B4FM78_MAIZE, B4FU11_MAIZE, B4FZV3_MAIZE, B4G0C1_MAIZE, B6SJG4_MAIZE, B6SMS1_MAIZE, Pco106173a, B6TV66_MAIZE, B6TYR6_MAIZE, C0HE73_MAIZE, C0PD20_MAIZE, C0PJ80_MAIZE, C0PL69_MAIZE, K7TVK4_MAIZE, K7V9U5_MAIZE, K7VRZ2_MAIZE, K7VXV8_MAIZE -> Zinc finger, RING-type
